A KEGG organism pathway
Organism: Paenibacillus baekrokdamisoli (Prokaryotes > Bacteria > Bacilli > Paenibacillus)
The steps and any description are KEGG's general ones. This genome's genes are matched to them by orthology.

## Genes
* Back11_08090: hypothetical protein [K01448; EC 3.5.1.28]
* Back11_10190: hypothetical protein [K01448; EC 3.5.1.28]
* Back11_10200: hypothetical protein [K01448; EC 3.5.1.28]
* Back11_36100: N-acetylmuramoyl-L-alanine amidase [K01448; EC 3.5.1.28]
* cwlD (Back11_53760): germination-specific N-acetylmuramoyl-L-alanine amidase [K01448; EC 3.5.1.28]
* Back11_29460: hypothetical protein [K04771; EC 3.4.21.107]
* Back11_36700: peptidase S1 [K04771; EC 3.4.21.107]
* Back11_47660: serine protease [K04771; EC 3.4.21.107]
* Back11_52960: protease [K04771; EC 3.4.21.107]
* Back11_61500: hypothetical protein [K04771; EC 3.4.21.107]
* mprF (Back11_17280): phosphatidylglycerol lysyltransferase [K14205; EC 2.3.2.3]

This pathway is Cationic antimicrobial peptide (CAMP) resistance - Paenibacillus baekrokdamisoli.
KEGG pathway pbk01503
Class: Human Diseases > Drug resistance: antimicrobial

Cationic antimicrobial peptides (CAMPs) play an important role in host defense against microbial infection and are key components of the innate immune response. These are found among all classes of life ranging from prokaryotes to humans. In addition to the natural peptides, thousands of synthetic variants have been produced. CAMPs weaken the integrity of the bacterial inner and outer membranes and subsequently kill bacterial cells. On the other hand, bacteria have developed a number of mechanisms against CAMPs. These resistance mechanisms include decreased affinity to CAMPs by substitution of anionic cell surface constituents with cationic molecules; biosynthesis and crosslinking of cell envelope components; external trapping mechanisms that bind or neutralize the CAMPs by direct secretion of proteins, or the release of CAMPs binding molecules from the host cell surface; membrane efflux pumps; and production of peptidases.
